pyridoxal 5'-phosphate salvage I

Organism: Micromonas pusilla CCMP1545
Source: MpusillaCyc enzyme list, placed on PMN pathways by enzyme name (computationally predicted pathway/genome database)

Reactions in order:
1. H+ + NADPH + pyridoxal <=> NADP+ + pyridoxine (EC 1.1.1.65; PYRIDOXINE-4-DEHYDROGENASE-RXN)
   enzyme: pyridoxine 4-dehydrogenase, encoded by MICPUC2.E_GW1.6.271.1, E_GW1.18.270.1
2. ATP + pyridoxine => H+ + ADP + pyridoxine 5'-phosphate (EC 2.7.1.35; PNKIN-RXN)
   no enzyme is linked to this step in the database
3. dioxygen + pyridoxine 5'-phosphate => hydrogen peroxide + pyridoxal 5'-phosphate (EC 1.4.3.5; PNPOXI-RXN)
   enzyme: pyridoxine 5'-phosphate oxidase, encoded by MICPUC2.PM.C_SCAFFOLD_10000001, MICPUC2.GW1.3.807.1
4. ATP + pyridoxamine => H+ + ADP + pyridoxamine 5'-phosphate (EC 2.7.1.35; PYRAMKIN-RXN)
   no enzyme is linked to this step in the database
5. dioxygen + H2O + pyridoxamine 5'-phosphate => ammonium + hydrogen peroxide + pyridoxal 5'-phosphate (EC 1.4.3.5; PMPOXI-RXN)
   enzyme: pyridoxamine 5'-phosphate oxidase, encoded by MICPUC2.PM.C_SCAFFOLD_10000001, MICPUC2.GW1.3.807.1
6. pyridoxal + ATP => pyridoxal 5'-phosphate + H+ + ADP (EC 2.7.1.35; PYRIDOXKIN-RXN)
   enzyme: pyridoxal kinase, encoded by MICPUC2.PM.C_SCAFFOLD_6000052

Genes (5): MICPUC2.E_GW1.6.271.1, E_GW1.18.270.1, MICPUC2.PM.C_SCAFFOLD_10000001, MICPUC2.GW1.3.807.1, MICPUC2.PM.C_SCAFFOLD_6000052

Identifier: PLPSAL-PWY
Synonyms: vitamin B6 salvage I
Pathway class: Vitamin B6 Biosynthesis
Evidence in the reference record: experimental

Summary (from the reference record of this pathway):
General background: Vitamin B6 (VB6) exists in various forms such as the vitamers pyridoxal, pyridoxine and pyridoxamine from which the corresponding phosphorylated derivatives are formed. The active form of vitamin B6, i.e. pyridoxal 5'-phosphate (PLP) is metabolized via two pathways, the de novo biosynthetic pathway and the salvage pathway (this pathway) [PMID 16157873] [PMID 17512961]. VB6 is of essential importance for the survival of any organism as it acts as coenzyme for many enzymes (e.g. transaminases, decarboxylases, dehydratases, racemases) involved in the metabolism of amino acids [PMID 2192609]. In addition, VB6 has been shown to possess a perceived anti-oxidative property which biological significance however remains to be determined [PMID 10687384]. Animals do not have the metabolic ability to biosynthesize VB6 and have to intake the vitamin in their diet. It has been a subject of research to evaluate the evolution of the biosynthesis of vitamin B6 and derivatives in eubacteria, archaebacteria, and eukaryotes indicating the dynamic nature of this pathway, retention of enzymes/reactions involved in the interconversion of a range of vitamers [PMID 10024608] and the resulting differentiation of heterotrophy among the various species [PMID 15483325]. About the pathway: The pyridoxal 5'-phosphate salvage pathway comprises two main reactions catalyzed by pyridoxal kinase (PK) and pyridoxine 5'-phosphate oxidase (PPOX). The former enzyme catalyzes the transfer of a phosphate group from ATP to the 5-hydroxyl group of the B6 vitamers pyridoxal, pyridoxine and pyridoxamine, hence creating either the final pyridoxal 5'-phosphate (PLP) or the phosphorylated intermediates of pyridoxine and pyridoxamine. The enzyme has been isolated from and partially characterized in Arabidopsis thaliana being shown a close similarity to the structure of the mammalian counterpart enzyme [PMID 12244454]. In addition, pyridoxal kinase from Arabidopsis also was shown to contribute to the regulation of Na(+) and K(+) homeostasis [PMID 11910005] and root hair development in Arabidopsis [PMID 12068103]. The 5'-phosphorylated intermediates of pyridoxine and pyridoxamine are substrates for the bifunctional pyridoxine (pyridoxamine) 5'-phosphate oxidase (PPOX) catalyzing their oxidative conversion to pyridoxal 5'-phosphate (PLP). Two isoforms of this enzyme had been partially purified and characterized from wheat expressing different preferences for either pyridoxine 5'- phosphate alone or for both pyridoxine and pyridoxamine 5'-phosphate [PMID 7138019]. The gene encoding PPOX has also been cloned from Arabidopsis, recombinant expressed and partially characterized. In contrary to pyridoxal kinase (PK) predicted to be a cytosolic protein [PMID 12068103] the gene encoding pyridoxine (pyridoxamine) 5'-phosphate oxidase carries a N-terminal plastidial targeting signal [PMID 17224143].
